Organism: Chara braunii
Source: MapMan bin assignment (PLAZA 5.0)

5'-nucleotidase (1):
CBR_g4376

Ureidoglycolate amidohydrolase (2):
CBR_g4812, CBR_g40439

Guanosine deaminase (1):
CBR_g54960

Urate oxidase (1):
CBR_g20325

Allantoinase (1):
CBR_g34175

Ureidoglycine aminohydrolase (1):
CBR_g38093

MapMan bin: Nucleotide metabolism > purines > catabolism
Identifier: 6.1.5
Parent bin: Nucleotide metabolism > purines
Child terms with annotated genes: Nucleotide metabolism > purines > catabolism > 5'-nucleotidase (1); Nucleotide metabolism > purines > catabolism > ureidoglycolate amidohydrolase (2); Nucleotide metabolism > purines > catabolism > guanosine deaminase (GSDA) (1); Nucleotide metabolism > purines > catabolism > urate oxidase (UOX) (1); Nucleotide metabolism > purines > catabolism > allantoinase (1); Nucleotide metabolism > purines > catabolism > ureidoglycine aminohydrolase (1)
